One subsystem of EMBL GEMs Rhodococcus pyridinivorans SB3094, a genome-scale metabolic model of Rhodococcus pyridinivorans SB3094: 4 reactions and 3 genes.
The model file names no subsystems; reactions are grouped by the subsystem or pathway that their identifiers have in BiGG, VMH, KEGG or MetaCyc, so a group may be only a fragment of its pathway.

reaction | equation | compartment | EC | gene rule | PMID
Murein D,D-endopeptidase (murein4px4p) (periplasm) | H2O + Two disacharide linked murein units, tetrapeptide corsslinked tetrapeptide (A2pm->D-ala) (middle of chain) => Two linked disacharide tetrapeptide murein units (uncrosslinked, middle of chain) | periplasm | - | dacB | -
Murein lytic transglycosylase (murein4p4p) (periplasm) | Two linked disacharide tetrapeptide murein units (uncrosslinked, middle of chain) => 2 N-Acetyl-D-glucosamine(anhydrous)N-Acetylmuramyl-tetrapeptide | periplasm | - | Y013_RS24075 or WP_080678547.1 | -
N-Acetyl-D-glucosamine(anhydrous)N-Acetylmuramyl-tetrapeptide L,D-carboxypeptidase (periplasmic) | N-Acetyl-D-glucosamine(anhydrous)N-Acetylmuramyl-tetrapeptide + H2O => D-Alanine + N-Acetyl-D-glucosamine(anhydrous)N-Acetylmuramyl-tripeptide | periplasm | - | - | -
N-Acetyl-D-glucosamine(anhydrous)N-Acetylmuramyl-tripeptide amidase (periplasm) | N-Acetyl-D-glucosamine(anhydrous)N-Acetylmuramyl-tripeptide + H2O => L-alanine-D-glutamate-meso-2,6-diaminoheptanedioate + N-Acetyl-D-glucosamine(anhydrous)N-Acetylmuramic acid | periplasm | - | - | -

Subsystem: Murein Recycling